MapMan bin: Phytohormone action > auxin > transport > auxin efflux transporter (ABCB19)
Species: Actinidia chinensis
Database: MapMan bin assignment (PLAZA 5.0)
Identifier: 11.2.4.3
Parent bin: Phytohormone action > auxin > transport

Genes assigned to this bin (1):
- Actinidia06082
